AGORA2 Vibrio harveyi 1DA3, a genome-scale metabolic model of Vibrio harveyi 1DA3: subsystems with one or two reactions

Benzoate degradation
- Protocatechuate + O2 → 3-Carboxy-cis,cis-muconate + 2 H+ in the cytosol. protocatechuate 3,4-dioxygenase (EC 1.13.11.3), encoded by Vibrio_harveyi_1DA3__.RAST.CDS.597 or Vibrio_harveyi_1DA3__.RAST.CDS.596 or Vibrio_harveyi_1DA3__.RAST.CDS.185.
- 5-Oxo-4,5-dihydrofuran-2-acetate + H2O → 3-Oxoadipate + H+ in the cytosol. 3-oxoadipate enol-lactone hydrolase (EC 3.1.1.24), encoded by Vibrio_harveyi_1DA3__.RAST.CDS.1147 or Vibrio_harveyi_1DA3__.RAST.CDS.4451.

Carbon fixation pathways in prokaryotes
- 3-hydroxypropanoyl-CoA(4-) ⇌ H2O + acryloyl-CoA(4-) in the cytosol. 3-Hydroxypropionyl-CoA hydro-lyase, encoded by Vibrio_harveyi_1DA3__.RAST.CDS.1890 or Vibrio_harveyi_1DA3__.RAST.CDS.3058 or Vibrio_harveyi_1DA3__.RAST.CDS.1923.

Aminobenzoate degradation
- 4-nitrophenyl phosphate(2-) + H2O → H+ + phosphate + 4-Hydroxynitrobenzene, p-Nitrophenol in the cytosol. 4-Nitrophenyl phosphate phosphohydrolase (EC 3.1.3.1, 3.1.3.2, 3.1.3.41), encoded by Vibrio_harveyi_1DA3__.RAST.CDS.2675 or Vibrio_harveyi_1DA3__.RAST.CDS.3501 or Vibrio_harveyi_1DA3__.RAST.CDS.777 or Vibrio_harveyi_1DA3__.RAST.CDS.2535.
- Benzamide + H2O → benzoate + Ammonium in the cytosol. Acylamide aminohydrolase (EC 3.5.1.4), encoded by Vibrio_harveyi_1DA3__.RAST.CDS.1365.

Phosphonate and phosphinate metabolism
- (2-Aminoethyl)phosphonate + Pyruvate → L-alanine + Phosphonoacetaldehyde in the cytosol. 2 aminoethylphosphonate pyruvate transaminase (EC 2.6.1.37), encoded by Vibrio_harveyi_1DA3__.RAST.CDS.949.

Ascorbate and aldarate metabolism
- L-ascorbate-6-phosphate + H2O → 3-keto-L-gulonate-6-phosphate + H+ in the cytosol. L-ascorbate 6-phosphate lactonase (EC 3.1.1.-), encoded by Vibrio_harveyi_1DA3__.RAST.CDS.5207.

Transport, extracellular
- Benzamide [extracellular space] ⇌ Benzamide [periplasm]. Benzamide diffusion extracellular to periplasm, no gene assigned.

Nucleotide sugar metabolism
- dTTP + D-Glucose 1-phosphate + H+ → dTDP-glucose(2-) + Diphosphate in the cytosol. Glucose-1-Phosphate Thymidylyltransferase (EC 2.7.7.24), encoded by Vibrio_harveyi_1DA3__.RAST.CDS.5319.
- dTDP-glucose(2-) → dTDP-4-dehydro-6-deoxy-alpha-D-glucose(2-) + H2O in the cytosol. DTDPglucose 4, 6-Dehydratase (EC 4.2.1.46), encoded by Vibrio_harveyi_1DA3__.RAST.CDS.5320.

Drug metabolism
- glycocholate + H2O → Cholate + Glycine + H+ in the periplasm. Glycocholate hydrolysis by bile salt hydrolase (EC 3.5.1.24), periplasmatic, no gene assigned.
- 2 H+ [periplasm] + NADH [cytosol] + NADP+ [cytosol] → 2 H+ [cytosol] + NAD+ [cytosol] + NADPH [cytosol]. NAD(P) transhydrogenase, periplasmatic (EC 1.6.1.1), no gene assigned.

tRNA Charging
- L-Glutamyl-tRNA(Glu) + H+ + NADPH → L-Glutamate 1-semialdehyde + NADP+ + tRNA (Glu) in the cytosol. glutamyl-tRNA reductase (EC 1.2.1.70), encoded by Vibrio_harveyi_1DA3__.RAST.CDS.2958.
- ATP + L-glutamate + tRNA (Glu) → AMP + L-Glutamyl-tRNA(Glu) + Diphosphate in the cytosol. Glutamyl-tRNA synthetase (EC 6.1.1.17), encoded by Vibrio_harveyi_1DA3__.RAST.CDS.2977.

Miscellaneous
- CO2 + H2O ⇌ H+ + Bicarbonate in the cytosol. Carboxylic Acid Dissociation (EC 4.2.1.1), encoded by Vibrio_harveyi_1DA3__.RAST.CDS.710 or Vibrio_harveyi_1DA3__.RAST.CDS.2570.

Biosynthesis of siderophore group nonribosomal peptides
- H2O + Isochorismate → 2,3-Dihydro-2,3-dihydroxybenzoate + Pyruvate in the cytosol. isochorismatase (EC 3.3.2.1), encoded by Vibrio_harveyi_1DA3__.RAST.CDS.907 or Vibrio_harveyi_1DA3__.RAST.CDS.5108 or Vibrio_harveyi_1DA3__.RAST.CDS.920.

Squalene and cholesterol synthesis
- Isopentenyl diphosphate ⇌ Dimethylallyl diphosphate in the cytosol. Isopentenyl-Diphosphate D-Isomerase (EC 5.3.3.2), encoded by Vibrio_harveyi_1DA3__.RAST.CDS.4983 or Vibrio_harveyi_1DA3__.RAST.CDS.4552.

Nitrogen metabolism
- NADH + 2 Nitric oxide + 2 O2 → H+ + NAD+ + 2 Nitrate in the cytosol. nitric oxide dioxygenase (EC 1.14.12.17), encoded by Vibrio_harveyi_1DA3__.RAST.CDS.3142.
- NADPH + 2 Nitric oxide + 2 O2 → H+ + NADP+ + 2 Nitrate in the cytosol. nitric oxide dioxygenase (EC 1.14.12.17), encoded by Vibrio_harveyi_1DA3__.RAST.CDS.3142.

Aminophosphonate metabolism
- H2O + Phosphonoacetaldehyde → Acetaldehyde + phosphate in the cytosol. phosphonoacetaldehyde hydrolase (EC 3.11.1.1), encoded by Vibrio_harveyi_1DA3__.RAST.CDS.947.

Oxidative phosphorylation
- H2O + Diphosphate → H+ + 2 phosphate in the cytosol. Inorganic Diphosphatase (EC 3.6.1.1), encoded by Vibrio_harveyi_1DA3__.RAST.CDS.3936 or Vibrio_harveyi_1DA3__.RAST.CDS.3751.

Others
- NADP+ + Protein dithiol ⇌ H+ + NADPH + Protein disulfide in the cytosol. NADPH protein-disulfide oxidoreductase, encoded by Vibrio_harveyi_1DA3__.RAST.CDS.2050.
- H2O + Peptide-L-methionine + Oxidized thioredoxin ⇌ Peptide-L-methionine (R)-S-oxide + Reduced thioredoxin in the cytosol. Peptide-methionine thioredoxin-disulfide S-oxidoreductase, encoded by Vibrio_harveyi_1DA3__.RAST.CDS.3243 or Vibrio_harveyi_1DA3__.RAST.CDS.2526.

Lipoate metabolism
- ATP + Lipoate ⇌ lipoyl-AMP(1-) + Diphosphate in the cytosol. RE1944 (EC 2.3.1.65), encoded by Vibrio_harveyi_1DA3__.RAST.CDS.2772.